# Glyoxylate and dicarboxylate metabolism - Kitasatospora dryopteridis KL5
KEGG pathway kdr00630
Organism: Kitasatospora dryopteridis KL5 (Prokaryotes > Bacteria > Actinomycetota > Kitasatosporales)
Derived from the reference map by orthology, which does not show that the pathway is active here.
Only part of this genome's gene assignments is listed here.
Class: Metabolism > Carbohydrate metabolism

## Reactions
(R)-Methylmalonyl-CoA <=> Succinyl-CoA (R00833, EC 5.4.99.2). Catalysed by methylmalonyl-CoA mutase: scpA (ACQ614_36115).
Glycine => Ammonia. Glycine + Tetrahydrofolate + NAD+ <=> 5,10-Methylenetetrahydrofolate + Ammonia + CO2 + NADH + H+ (R01221, EC 1.4.1.27). Catalysed by dihydrolipoyl dehydrogenase: lpdA (ACQ614_10615), lpdA (ACQ614_29355); glycine cleavage system T protein (aminomethyltransferase): gcvT (ACQ614_23445).
N-Formylderivatives => Formate. 10-Formyltetrahydrofolate + H2O <=> Formate + Tetrahydrofolate (R00944, EC 3.5.1.10). Catalysed by formyltetrahydrofolate deformylase: purU (ACQ614_20650).
